L-arginine biosynthesis in Prevotella denticola CRIS 18C-A

Class: Amino-acid biosynthesis. Proteins placed by automatic annotation (unreviewed entries).

Sub-pathway: carbamoyl phosphate from bicarbonate
Step 1 of 1: carbamoyl-phosphate synthase (glutamine-hydrolyzing) (EC 6.3.5.5). Genes: carA (HMPREF9303_2491, F0H507)
  hydrogencarbonate + L-glutamine + 2 ATP + H2O = carbamoyl phosphate + L-glutamate + 2 ADP + phosphate + 2 H(+) [RHEA:18633]
  L-glutamine + H2O = L-glutamate + NH4(+) [RHEA:15889]

Not placed at a step:
Other members. Genes: argR (HMPREF9303_2536, F0H8N6)
